A KEGG organism pathway
Organism: Georhizobium profundi (Prokaryotes > Bacteria > Alphaproteobacteria > Georhizobium)
Genes are placed on KEGG's reference pathway by orthology. The organism may not use every step.

## Reactions
  Daidzin => Daidzein. Daidzin + H2O <=> Daidzein + beta-D-Glucose (R13051, EC 3.2.1.21). Catalysed by beta-glucosidase: D5400_19925.
  Genistin => Genistein. Genistin + H2O <=> Genistein + beta-D-Glucose (R13052, EC 3.2.1.21). Catalysed by beta-glucosidase: D5400_19925.
  Isoquercitrin => Quercetin. Isoquercitrin + H2O <=> Quercetin + beta-D-Glucose (R13065, EC 3.2.1.21). Catalysed by beta-glucosidase: D5400_19925.
  Naringenin 7-O-beta-D-glucoside => Naringenin. Naringenin 7-O-beta-D-glucoside + H2O <=> Naringenin + beta-D-Glucose (R13081, EC 3.2.1.21). Catalysed by beta-glucosidase: D5400_19925.

Name of this pathway: Degradation of flavonoids - Georhizobium profundi
KEGG pathway abaw00946
Class: Metabolism > Biosynthesis of other secondary metabolites

Flavonoids are polyphenolic compounds with the C6-C3-C6 skeleton structure. Natural flavonoids, including their O-glycoside and C-glycoside forms, are synthesized as plant secondary metabolites and thus ubiquitously found in foods of plant origin. Because of the potential health benefits of dietary flavonoids, there has been much interest in characterizing the involvement of gut microbiome and identifying key metabolites and their interactions. For example, equol metabolized from soy products is known to have estrogenic activity.
